Glycerolipid metabolism - Nocardia arthritidis
KEGG pathway nah00561
Organism: Nocardia arthritidis (Prokaryotes > Bacteria > Actinomycetota > Nocardia)
Derived from the reference map by orthology, which does not show that the pathway is active here.
Only part of this genome's gene assignments is listed here.
Class: Metabolism > Lipid metabolism

[Acylglycerol degradation (module M00098, complete in this genome)]
(1) Triacylglycerol => 1,2-Diacyl-sn-glycerol. Triacylglycerol + H2O <=> 1,2-Diacyl-sn-glycerol + Fatty acid (R02250, EC 3.1.1.3). Catalysed by triacylglycerol lipase: F5544_02340, F5544_04815, F5544_08770, F5544_08960, F5544_12985, F5544_17470, F5544_30700, F5544_31315, F5544_31815, F5544_32110.
(2) 1,2-Diacyl-sn-glycerol => 1-Acylglycerol. 1,2-Diacyl-sn-glycerol + H2O <=> 1-Acylglycerol + Fatty acid (R02687, EC 3.1.1.3). Catalysed by triacylglycerol lipase: F5544_02340, F5544_04815, F5544_08770, F5544_08960, F5544_12985, F5544_17470, F5544_30700, F5544_31315, F5544_31815, F5544_32110.
(3) 1-Acylglycerol => Glycerol. 1-Acylglycerol + H2O <=> Glycerol + Fatty acid (R01351, EC 3.1.1.23). Catalysed by acylglycerol lipase: F5544_14735.

[Further reactions]
- sn-Glycerol 3-phosphate => 1-Acyl-sn-glycerol 3-phosphate. sn-Glycerol 3-phosphate + Acyl-CoA <=> 1-Acyl-sn-glycerol 3-phosphate + CoA (R00851, EC 2.3.1.15). Catalysed by glycerol-3-phosphate O-acyltransferase: F5544_03415.
- 1-Acyl-sn-glycerol 3-phosphate => Phosphatidate. Phosphatidate + CoA <=> 1-Acyl-sn-glycerol 3-phosphate + Acyl-CoA (R02241, EC 2.3.1.51). Catalysed by 1-acyl-sn-glycerol-3-phosphate acyltransferase: F5544_14990, F5544_39520.
- 1,2-Diacyl-sn-glycerol => Triacylglycerol. Triacylglycerol + CoA <=> 1,2-Diacyl-sn-glycerol + Acyl-CoA (R02251, EC 2.3.1.20). Catalysed by wax synthase / diacylglycerol O-acyltransferase: F5544_13305, F5544_23350, F5544_26465, F5544_36975, F5544_44815; diacylglycerol O-acyltransferase / trehalose O-mycolyltransferase / mycolyltransferase Ag85: F5544_00560, F5544_00810, F5544_00815, F5544_00820, F5544_00825, F5544_01125, F5544_04225, F5544_04745, F5544_04810, F5544_19895, F5544_21155, F5544_30120, F5544_31075, F5544_36655, F5544_39405.
- sn-Glycerol 3-phosphate => Glycerol. sn-Glycerol 3-phosphate + H2O <=> Glycerol + Orthophosphate (R00841, EC 3.1.3.21). Catalysed by glycerol-1-phosphatase: F5544_17055.
- Glycerol => sn-Glycerol 3-phosphate. ATP + Glycerol <=> ADP + sn-Glycerol 3-phosphate (R00847, EC 2.7.1.30). Catalysed by glycerol kinase: glpK (F5544_06565), glpK (F5544_08430), glpK (F5544_08445).
- 1,2-Diacyl-sn-glycerol => Phosphatidate. ATP + 1,2-Diacyl-sn-glycerol <=> ADP + Phosphatidate (R02240, EC 2.7.1.107). Catalysed by diacylglycerol kinase (ATP): F5544_11565, F5544_14105.
- Glycerone => Glycerone phosphate. Phosphoenolpyruvate + Glycerone <=> Pyruvate + Glycerone phosphate (R01012, EC 2.7.1.121). Catalysed by phosphoenolpyruvate---glycerone phosphotransferase subunit DhaK: dhaK (F5544_37520); phosphoenolpyruvate---glycerone phosphotransferase subunit DhaL: dhaL (F5544_37525).
- D-Glyceraldehyde <=> D-Glycerate. D-Glyceraldehyde + NAD+ + H2O <=> D-Glycerate + NADH + H+ (R01752, EC 1.2.1.3). Catalysed by aldehyde dehydrogenase (NAD+): F5544_44145.
- D-Glycerate => 2-Phospho-D-glycerate. D-Glycerate + ATP <=> 2-Phospho-D-glycerate + ADP (R08572, EC 2.7.1.165). Catalysed by glycerate 2-kinase: F5544_19220, F5544_25185, F5544_44380.
- Glycerol <=> D-Glyceraldehyde. Glycerol + NADP+ <=> D-Glyceraldehyde + NADPH + H+ (R01041, EC 1.1.1.2). Catalysed by alcohol dehydrogenase (NADP+): F5544_41635.

[Modules complete in this genome]
- Acylglycerol degradation (M00098)
